A KEGG organism pathway
Organism: Vibrio vulnificus 93U204 (Prokaryotes > Bacteria > other Gammaproteobacteria > Vibrio)
The steps and any description are KEGG's general ones. This genome's genes are matched to them by orthology.

Genes
VV93_v1c30700: ornithine decarboxylase [K01581; EC 4.1.1.17]
VV93_v1c44260: diaminopimelate decarboxylase [K01581; EC 4.1.1.17]
VV93_v1c05370: ubiquinol-cytochrome c reductase, iron-sulfur subunit [K00411; EC 7.1.1.8]

This pathway is Efferocytosis - Vibrio vulnificus 93U204.
KEGG pathway vvl04148
Class: Cellular Processes > Transport and catabolism
